Phytoene biosynthesis in Streptomyces botrytidirepellens

Class: Carotenoid biosynthesis. Proteins placed by automatic annotation (unreviewed entries).

Other members. Genes: EEJ42_33525 (A0A3M8UT46), hpnD (EEJ42_33150, A0A3M8V1T6)
